# Steroid degradation - Ketobacter alkanivorans
KEGG pathway kak00984
Organism: Ketobacter alkanivorans (Prokaryotes > Bacteria > other Gammaproteobacteria > Ketobacter)
Genes are placed on KEGG's reference pathway by orthology. The organism may not use every step.
Class: Metabolism > Xenobiotics biodegradation and metabolism

Reactions:
- Cholesterol => Cholest-4-en-3-one. Cholesterol + Oxygen <=> Cholest-4-en-3-one + Hydrogen peroxide (R01459, EC 1.1.3.6). Catalysed by cholesterol oxidase: Kalk_16150.
- Androstenedione => Androsta-1,4-diene-3,17-dione. Androstenedione + Acceptor <=> Androsta-1,4-diene-3,17-dione + Reduced acceptor (R09884, EC 1.3.99.4). Catalysed by 3-oxosteroid 1-dehydrogenase: Kalk_07520.
- Androsta-1,4-diene-3,17-dione => 9alpha-Hydroxyandrosta-1,4-diene-3,17-dione. Androsta-1,4-diene-3,17-dione + 2 Reduced ferredoxin + 2 H+ + Oxygen <=> 9alpha-Hydroxyandrosta-1,4-diene-3,17-dione + 2 Oxidized ferredoxin + H2O (R09860, EC 1.14.15.30). Catalysed by 3-ketosteroid 9alpha-monooxygenase subunit A: Kalk_07500.
- 3-Hydroxy-9,10-secoandrosta-1,3,5(10)-triene-9,17-dione => 3,4-Dihydroxy-9,10-secoandrosta-1,3,5(10)-triene-9,17-dione. 3-Hydroxy-9,10-secoandrosta-1,3,5(10)-triene-9,17-dione + Reduced FMN + Oxygen <=> 3,4-Dihydroxy-9,10-secoandrosta-1,3,5(10)-triene-9,17-dione + FMN + H2O (R09819, EC 1.14.14.12). Catalysed by 3-hydroxy-9,10-secoandrosta-1,3,5(10)-triene-9,17-dione monooxygenase: Kalk_07840.
- 3,4-Dihydroxy-9,10-secoandrosta-1,3,5(10)-triene-9,17-dione => 3-Hydroxy-5,9,17-trioxo-4,5:9,10-disecoandrosta-1(10),2-dien-4-oate. 3,4-Dihydroxy-9,10-secoandrosta-1,3,5(10)-triene-9,17-dione + Oxygen <=> 3-Hydroxy-5,9,17-trioxo-4,5:9,10-disecoandrosta-1(10),2-dien-4-oate (R04597, EC 1.13.11.25). Catalysed by 3,4-dihydroxy-9,10-secoandrosta-1,3,5(10)-triene-9,17-dione 4,5-dioxygenase: Kalk_07830.
- 3-Hydroxy-5,9,17-trioxo-4,5:9,10-disecoandrosta-1(10),2-dien-4-oate => 3-[(3aS,4S,7aS)-7a-Methyl-1,5-dioxo-octahydro-1H-inden-4-yl]propanoate. 3-Hydroxy-5,9,17-trioxo-4,5:9,10-disecoandrosta-1(10),2-dien-4-oate + H2O <=> 3-[(3aS,4S,7aS)-7a-Methyl-1,5-dioxo-octahydro-1H-inden-4-yl]propanoate + (2Z,4Z)-2-Hydroxyhexa-2,4-dienoate (R09883, EC 3.7.1.17). Catalysed by 4,5:9,10-diseco-3-hydroxy-5,9,17-trioxoandrosta-1(10),2-diene-4-oate hydrolase: Kalk_07850.
- 3-[(3aS,4S,7aS)-7a-Methyl-1,5-dioxo-octahydro-1H-inden-4-yl]propanoate => 3-[(3aS,4S,7aS)-7a-Methyl-1,5-dioxo-octahydro-1H-inden-4-yl]propanoyl-CoA. ATP + 3-[(3aS,4S,7aS)-7a-Methyl-1,5-dioxo-octahydro-1H-inden-4-yl]propanoate + CoA <=> AMP + Diphosphate + 3-[(3aS,4S,7aS)-7a-Methyl-1,5-dioxo-octahydro-1H-inden-4-yl]propanoyl-CoA (R10769, EC 6.2.1.41). Catalysed by HIP---CoA ligase: Kalk_07825.
- 3-[(3aS,4S,7aS)-7a-Methyl-1,5-dioxo-octahydro-1H-inden-4-yl]propanoyl-CoA <=> 3-[(3aS,4S,5R,7aS)-5-Hydroxy-7a-methyl-1-oxooctahydro-1H-inden-4-yl]propanoyl-CoA (R13475, EC 1.1.-.-). Catalysed by hydroxylacyl dehydrogenase: Kalk_07760.
- 3-[(3aS,4S,5R,7aS)-5-Hydroxy-7a-methyl-1-oxooctahydro-1H-inden-4-yl]propanoyl-CoA => (2E)-3-[(3aS,4S,5R,7aS)-5-Hydroxy-7a-methyl-1-oxooctahydro-1H-inden-4-yl]prop-2-enoyl-CoA. 3-[(3aS,4S,5R,7aS)-5-Hydroxy-7a-methyl-1-oxooctahydro-1H-inden-4-yl]propanoyl-CoA + Acceptor <=> (2E)-3-[(3aS,4S,5R,7aS)-5-Hydroxy-7a-methyl-1-oxooctahydro-1H-inden-4-yl]prop-2-enoyl-CoA + Reduced acceptor (R13476, EC 1.3.99.-). Catalysed by 5OH-HIP-CoA dehydrogenase: Kalk_07770; 5OH-HIP-CoA dehydrogenase: Kalk_07765.
- (2E)-3-[(3aS,4S,5R,7aS)-5-Hydroxy-7a-methyl-1-oxooctahydro-1H-inden-4-yl]prop-2-enoyl-CoA => 3-[(3aS,4S,5R,7aS)-5-Hydroxy-7a-methyl-1-oxooctahydro-1H-inden-4-yl]-3-hydroxypropanoyl-CoA. (2E)-3-[(3aS,4S,5R,7aS)-5-Hydroxy-7a-methyl-1-oxooctahydro-1H-inden-4-yl]prop-2-enoyl-CoA + H2O <=> 3-[(3aS,4S,5R,7aS)-5-Hydroxy-7a-methyl-1-oxooctahydro-1H-inden-4-yl]-3-hydroxypropanoyl-CoA (R13477, EC 4.2.1.-). Catalysed by enoyl-CoA hydratase: Kalk_07755.
- 3-[(3aS,4S,5R,7aS)-5-Hydroxy-7a-methyl-1-oxooctahydro-1H-inden-4-yl]-3-hydroxypropanoyl-CoA <=> 3-[(3aS,4S,5R,7aS)-5-Hydroxy-7a-methyl-1-oxooctahydro-1H-inden-4-yl]-3-oxopropanoyl-CoA (R13478). Catalysed by 3-hydroxyl acyl-CoA dehydrogenase: Kalk_07775.
- 3-[(3aS,4S,5R,7aS)-5-Hydroxy-7a-methyl-1-oxooctahydro-1H-inden-4-yl]-3-oxopropanoyl-CoA => Acetyl-CoA + (3aS,4S,5R,7aS)-5-Hydroxy-7a-methyl-1-oxooctahydro-1H-indene-4-carboxyl-CoA. 3-[(3aS,4S,5R,7aS)-5-Hydroxy-7a-methyl-1-oxooctahydro-1H-inden-4-yl]-3-oxopropanoyl-CoA + CoA <=> (3aS,4S,5R,7aS)-5-Hydroxy-7a-methyl-1-oxooctahydro-1H-indene-4-carboxyl-CoA + Acetyl-CoA (R13479, EC 2.3.1.16). Catalysed by acetyl-CoA acyltransferase: Kalk_03395, Kalk_03890, Kalk_07750, Kalk_07780.
- (3aS,4S,5R,7aS)-5-Hydroxy-7a-methyl-1-oxooctahydro-1H-indene-4-carboxyl-CoA <=> (7aS)-7a-Methyl-1,5-dioxo-2,3,5,6,7,7a-hexahydro-1H-indene-4-carboxyl-CoA (R13480). Catalysed by hydroxylacyl dehydrogenase: Kalk_07760; acyl-CoA dehydrogenase: Kalk_07800.
- (7aS)-7a-Methyl-1,5-dioxo-2,3,5,6,7,7a-hexahydro-1H-indene-4-carboxyl-CoA => (3R)-2-(2-carboxyethyl)-3-methyl-6-oxocyclohex-1-ene-1-carboxyl-CoA. (7aS)-7a-Methyl-1,5-dioxo-2,3,5,6,7,7a-hexahydro-1H-indene-4-carboxyl-CoA + H2O <=> (3R)-2-(2-carboxyethyl)-3-methyl-6-oxocyclohex-1-ene-1-carboxyl-CoA (R13481, EC 4.1.-.-). Catalysed by HIEC-CoA hydrolase: Kalk_07795.
- (3R)-2-(2-carboxyethyl)-3-methyl-6-oxocyclohex-1-ene-1-carboxyl-CoA => 9-Carboxy-6-methyl-3,7-dioxononanoyl-CoA. (3R)-2-(2-carboxyethyl)-3-methyl-6-oxocyclohex-1-ene-1-carboxyl-CoA + H2O <=> 9-Carboxy-6-methyl-3,7-dioxononanoyl-CoA (R13482, EC 4.1.-.-). Catalysed by COCHEA-CoA hydrolase alpha subunit: Kalk_07820; COCHEA-CoA hydrolase beta subunit: Kalk_07815.
- 9-Carboxy-6-methyl-3,7-dioxononanoyl-CoA => Acetyl-CoA + 7-Carboxy-4-methyl-5-oxoheptanoyl-CoA. 9-Carboxy-6-methyl-3,7-dioxononanoyl-CoA + CoA <=> 7-Carboxy-4-methyl-5-oxoheptanoyl-CoA + Acetyl-CoA (R13483, EC 2.3.1.16). Catalysed by acetyl-CoA acyltransferase: Kalk_03395, Kalk_03890, Kalk_07750, Kalk_07780.
- 7-Carboxy-4-methyl-5-oxoheptanoyl-CoA => (2E)-7-Carboxy-4-methyl-5-oxohept-2-enoyl-CoA. 7-Carboxy-4-methyl-5-oxoheptanoyl-CoA + Acceptor <=> (2E)-7-Carboxy-4-methyl-5-oxohept-2-enoyl-CoA + Reduced acceptor (R13484, EC 1.3.99.-). Catalysed by acyl-CoA dehydrogenase: Kalk_07790; acyl-CoA dehydrogenase: Kalk_07785.
- (25S)-3-Oxocholest-4-en-26-oyl-CoA => 3-Oxocholest-4,24-dien-26-oyl-CoA. (25S)-3-Oxocholest-4-en-26-oyl-CoA + Acceptor <=> 3-Oxocholest-4,24-dien-26-oyl-CoA + Reduced acceptor (R13463, EC 1.3.99.-). Catalysed by 3-oxocholest-4-en-26-oyl-CoA dehydrogenase alpha subunit: Kalk_08010; 3-oxocholest-4-en-26-oyl-CoA dehydrogenase beta subunit: Kalk_08015.
- (25R)-3-Oxocholest-4-en-26-oyl-CoA <=> (25S)-3-Oxocholest-4-en-26-oyl-CoA (R13462, EC 5.1.99.4). Catalysed by alpha-methylacyl-CoA racemase: Kalk_03780, Kalk_08115, Kalk_12390.
- 2-Hydroxy-cis-hex-2,4-dienoate => 4-Hydroxy-2-oxohexanoic acid. 2-Hydroxy-cis-hex-2,4-dienoate + H2O <=> 4-Hydroxy-2-oxohexanoic acid (R05864, EC 4.2.1.132). Catalysed by 2-oxopent-4-enoate/cis-2-oxohex-4-enoate hydratase: Kalk_07855.
- 4-Hydroxy-2-oxohexanoic acid => Pyruvate + Propanal. Propanal + Pyruvate <=> 4-Hydroxy-2-oxohexanoic acid (R05298, EC 4.1.3.43). Catalysed by 4-hydroxy-2-oxovalerate/4-hydroxy-2-oxohexanoate aldolase: dmpG (Kalk_07865).
- Propanal <=> Propanoyl-CoA. Propanal + NAD+ + CoA <=> Propanoyl-CoA + NADH + H+ (R09097, EC 1.2.1.87). Catalysed by acetaldehyde/propanal dehydrogenase: Kalk_07860.
- 5alpha-Androstane-3,17-dione => Androstenedione. 5alpha-Androstane-3,17-dione + Acceptor <=> Androstenedione + Reduced acceptor (R01834, EC 1.3.99.5). Catalysed by 3-oxo-5alpha-steroid 4-dehydrogenase: Kalk_07950.
- 5-Androstene-3,17-dione <=> Androstenedione (R09955, EC 5.3.3.1). Catalysed by steroid Delta-isomerase: Kalk_07505.
- 3,24-Dioxocholest-4-en-26-oyl-CoA => Propanoyl-CoA + 3-Oxochol-4-en-24-oyl-CoA. 3,24-Dioxocholest-4-en-26-oyl-CoA + CoA <=> 3-Oxochol-4-en-24-oyl-CoA + Propanoyl-CoA (R13467, EC 2.3.1.16). Catalysed by acetyl-CoA acyltransferase: Kalk_03395, Kalk_03890, Kalk_07750, Kalk_07780.
- 3,22-Dioxochol-4-en-24-oyl-CoA => Acetyl-CoA + 3-Oxopregnene-20-carboxyl-CoA. 3,22-Dioxochol-4-en-24-oyl-CoA + CoA <=> 3-Oxopregnene-20-carboxyl-CoA + Acetyl-CoA (R13471, EC 2.3.1.16). Catalysed by acetyl-CoA acyltransferase: Kalk_03395, Kalk_03890, Kalk_07750, Kalk_07780.
- 3-Oxo-4,17-pregnadiene-20-carboxyl-CoA => 17-Hydroxy-3-oxo-4-pregnene-20-carboxyl-CoA. 3-Oxo-4,17-pregnadiene-20-carboxyl-CoA + H2O <=> 17-Hydroxy-3-oxo-4-pregnene-20-carboxyl-CoA (R13473, EC 4.2.1.-). Catalysed by 3-oxo-4,17-pregnadiene-20-carboxyl-CoA hydratase alpha subunit: Kalk_08235; 3-oxo-4,17-pregnadiene-20-carboxyl-CoA hydratase beta subunit: Kalk_08240.
- 17-Hydroxy-3-oxo-4-pregnene-20-carboxyl-CoA => Propanoyl-CoA + Androstenedione. 17-Hydroxy-3-oxo-4-pregnene-20-carboxyl-CoA <=> Androstenedione + Propanoyl-CoA (R13474, EC 4.1.3.-). Catalysed by 17-hydroxy-3-oxo-4-pregnene-20-carboxyl-CoA lyase: Kalk_08245.
